Organism: Fluviibacter phosphoraccumulans. Proteins placed by automatic annotation (unreviewed entries).

Member: cytochrome-c oxidase (EC 7.1.1.9). Genes: ccoN (ICHIAU1_20940, A0A7R6R3P0)
  4 Fe(II)-[cytochrome c] + O2 + 8 H(+)(in) = 4 Fe(III)-[cytochrome c] + 2 H2O + 4 H(+)(out) [RHEA:11436]
Other members. Genes: fixP (ICHIAU1_20910, A0A679HXR3)

Pathway: oxidative phosphorylation (energy metabolism) in Fluviibacter phosphoraccumulans.
